Pathway: Streptomycin biosynthesis - Solidesulfovibrio magneticus
KEGG pathway dma00521
Organism: Solidesulfovibrio magneticus (Prokaryotes > Bacteria > Thermodesulfobacteriota > Solidesulfovibrio)
Derived from the reference map by orthology, which does not show that the pathway is active here.
Class: Metabolism > Biosynthesis of other secondary metabolites

Streptomycin is an aminocyclitol-aminoglycoside antibiotic produced by Streptomyces griseus. Streptomycin consists of aminocyclitol (streptidine), 6-deoxyhexose (streptose), and N-methyl-L-glucosamine moieties, which are formed by independent biosynthetic pathways. All of the moieties are derived from D-glucose. The streptidine moiety is synthesized via myo-inositol, which is then oxidized at C-1 and transaminated to give scyllo-inosamine. After phosphorylation, the compound is transamidinated by arginine. The same procedure is repeated at the C-3 position. The streptose moiety is made from D-glucose via a dTDP-glucose pathway. The exact biosynthetic route for the N-methyl-L-glucosamine moiety is unknown, though the biosynthetic gene cluster have been proposed.

dTDP-L-Rha biosynthesis, Glc-1P => dTDP-L-Rha (module M00793, complete in this genome):
Step 1: D-Glucose 1-phosphate => dTDP-glucose. dTTP + D-Glucose 1-phosphate <=> Diphosphate + dTDP-glucose (R02328, EC 2.7.7.24). Catalysed by glucose-1-phosphate thymidylyltransferase: rmlA (DMR_39140).
Step 2: dTDP-glucose => dTDP-4-oxo-6-deoxy-D-glucose. dTDP-glucose <=> dTDP-4-oxo-6-deoxy-D-glucose + H2O (R06513, EC 4.2.1.46). Catalysed by dTDP-glucose 4,6-dehydratase: rmlB (DMR_28600).
Step 3: dTDP-4-oxo-6-deoxy-D-glucose <=> dTDP-4-dehydro-beta-L-rhamnose (R06514, EC 5.1.3.13). Catalysed by dTDP-4-dehydrorhamnose 3,5-epimerase: rmlC (DMR_17990).
Step 4: dTDP-4-dehydro-beta-L-rhamnose => dTDP-L-rhamnose. dTDP-L-rhamnose + NADP+ <=> dTDP-4-dehydro-beta-L-rhamnose + NADPH + H+ (R02777, EC 1.1.1.133). Catalysed by dTDP-4-dehydrorhamnose reductase: rmlD (DMR_28610).

Further reactions:
D-Glucose 1-phosphate <=> D-Glucose 6-phosphate (R08639, EC 5.4.2.2). Catalysed by phosphoglucomutase: pgm (DMR_25390); phosphomannomutase / phosphoglucomutase: DMR_27100.
1D-myo-Inositol 3-phosphate => myo-Inositol. 1D-myo-Inositol 3-phosphate + H2O <=> myo-Inositol + Orthophosphate (R01187, EC 3.1.3.25). Catalysed by myo-inositol-1(or 4)-monophosphatase: suhB (DMR_18280).
D-Glucose => D-Glucose 6-phosphate. ATP + D-Glucose <=> ADP + D-Glucose 6-phosphate (R00299, EC 2.7.1.2). Catalysed by glucokinase: DMR_11000.

Modules complete in this genome:
dTDP-L-Rha biosynthesis, Glc-1P => dTDP-L-Rha (M00793)
